Organism: Helianthus annuus
Source: MapMan bin assignment (PLAZA 5.0)

Genes assigned to this bin (3):
- HanXRQChr06g0184891
- HanXRQChr08g0215681
- HanXRQChr14g0428971

MapMan bin: Carbohydrate metabolism > sucrose metabolism > biosynthesis > cytosolic triose-phosphate isomerase
Identifier: 3.1.2.1
Parent bin: Carbohydrate metabolism > sucrose metabolism > biosynthesis
